# Coenzyme metabolism > iron-sulfur cluster assembly machinery > cytosolic CIA system > assembly phase > electron donor complex

Organism: Lactuca sativa
Source: MapMan bin assignment (PLAZA 5.0)

Coenzyme metabolism > iron-sulfur cluster assembly machinery > cytosolic CIA system > assembly phase > electron donor complex > component DRE2 (2):
Lsat_1_v5_gn_3_62741 Lsat_1_v5_gn_3_7261

Coenzyme metabolism > iron-sulfur cluster assembly machinery > cytosolic CIA system > assembly phase > electron donor complex > component TAH18 (1):
Lsat_1_v5_gn_9_32960

Identifier: 7.11.3.1.1
Parent bin: Coenzyme metabolism > iron-sulfur cluster assembly machinery > cytosolic CIA system > assembly phase
Child terms with annotated genes: Coenzyme metabolism > iron-sulfur cluster assembly machinery > cytosolic CIA system > assembly phase > electron donor complex > component DRE2 (2); Coenzyme metabolism > iron-sulfur cluster assembly machinery > cytosolic CIA system > assembly phase > electron donor complex > component TAH18 (1)
